Pathway: DNA replication - Brassica rapa (field mustard)
KEGG pathway brp03030
Organism: Brassica rapa (field mustard) (Eukaryotes > Plants > Eudicots > Mustard family)
Derived from the reference map by orthology, which does not show that the pathway is active here.
Class: Genetic Information Processing > Replication and repair

Genes
  103869549: single-stranded DNA-binding protein, mitochondrial [K03111]
  103837980: single-stranded DNA-binding protein, mitochondrial [K03111]
  103868605: DNA polymerase I A, chloroplastic/mitochondrial [K02335; EC 2.7.7.7]
  103869311: DNA polymerase I B, chloroplastic/mitochondrial isoform X1 [K02335; EC 2.7.7.7]
  103853634: replication protein A 70 kDa DNA-binding subunit C [K07466]
  103828494: replication protein A 70 kDa DNA-binding subunit A isoform X1 [K07466]
  103861037: replication protein A 70 kDa DNA-binding subunit E [K07466]
  103860562: LOW QUALITY PROTEIN: replication protein A 70 kDa DNA-binding subunit D [K07466]
  103837365: replication protein A 70 kDa DNA-binding subunit D [K07466]
  103855752: LOW QUALITY PROTEIN: replication protein A 70 kDa DNA-binding subunit B [K07466]
  103868024: proliferating cellular nuclear antigen 1 [K04802]
  103844407: proliferating cellular nuclear antigen 1 [K04802]
  103843463: proliferating cell nuclear antigen [K04802]
  103843376: DNA replication ATP-dependent helicase/nuclease JHS1 isoform X2 [K10742; EC 5.6.2.3, 3.1.-.-]
  LOC103874470 (103874470): flap endonuclease 1 isoform X1 [K04799; EC 3.1.-.-]
  103871561: DNA ligase 1 [K10747; EC 6.5.1.1, 6.5.1.6, 6.5.1.7]
  103829539: DNA polymerase alpha catalytic subunit isoform X1 [K02320; EC 2.7.7.7]
  103853956: DNA polymerase alpha catalytic subunit-like [K02320; EC 2.7.7.7]
  103852416: DNA polymerase alpha subunit B [K02321]
  103850238: DNA primase small subunit isoform X1 [K02684; EC 2.7.7.102]
  103864126: DNA primase small subunit [K02684; EC 2.7.7.102]
  103831035: probable DNA primase large subunit isoform X2 [K02685]
  103852392: probable DNA primase large subunit [K02685]
  103873814: DNA polymerase delta catalytic subunit [K02327; EC 2.7.7.7]
  103848582: DNA polymerase delta small subunit [K02328]
  103865926: DNA polymerase delta small subunit isoform X1 [K02328]
  103832343: DNA polymerase delta subunit 3 isoform X1 [K03504]
  103871760: uncharacterized protein LOC103871760 [K03505]
  103871570: DNA polymerase epsilon catalytic subunit A [K02324; EC 2.7.7.7]
  103858328: DNA polymerase epsilon subunit B [K02325; EC 2.7.7.7]
  103829668: DNA polymerase epsilon subunit 3 [K02326; EC 2.7.7.7]
  103871543: DNA polymerase epsilon subunit 4 isoform X1 [K03506; EC 2.7.7.7]
  103849416: DNA replication licensing factor MCM2 [K02540; EC 5.6.2.3]
  103833124: DNA replication licensing factor MCM2 isoform X1 [K02540; EC 5.6.2.3]
  103827741: DNA replication licensing factor MCM3 [K02541; EC 5.6.2.3]
  103853694: DNA replication licensing factor MCM3 [K02541; EC 5.6.2.3]
  103860462: DNA replication licensing factor MCM4 [K02212; EC 5.6.2.3]
  103860343: DNA replication licensing factor MCM5 [K02209; EC 5.6.2.3]
  103827885: DNA replication licensing factor MCM6 isoform X1 [K02542; EC 5.6.2.3]
  103836781: DNA replication licensing factor MCM7 isoform X1 [K02210; EC 5.6.2.3]
  103858780: DNA replication licensing factor MCM7 [K02210; EC 5.6.2.3]
  103843883: replication protein A 32 kDa subunit B [K10739]
  103864559: replication protein A 32 kDa subunit A [K10739]
  103856623: replication protein A 14 kDa subunit B [K10740]
  103851417: replication factor C subunit 1 [K10754]
  103873011: replication factor C subunit 4 [K10755]
  103835735: replication factor C subunit 4 [K10755]
  103838295: replication factor C subunit 2 [K10755]
  103830567: replication factor C subunit 5 [K10756]
  103853075: replication factor C subunit 5 [K10756]
  103854671: replication factor C subunit 3 [K10756]
  103874514: replication factor C subunit 3 [K10756]
  LOC103864606 (103864606): ribonuclease H2 subunit A isoform X1 [K10743; EC 3.1.26.4]
  103858140: ribonuclease H2 subunit B isoform X1 [K10744]
  103861193: ribonuclease H2 subunit B [K10744]
  LOC103867044 (103867044): ribonuclease H2 subunit C [K10745]
